Organism: Plesiomonas shigelloides 302-73
Category: Metabolite Pathway / Metabolic
Propagated by homology from SMP0002054

Proteins:
Spermidine/putrescine import ATP-binding protein PotA; ABC transporter; Membrane protein; Spermidine/putrescine transport system permease protein potC; Putrescine-binding periplasmic protein; Phosphofructokinase

Genes in the diagram:
potG, potB, potC, PLESHI_16897, PLESHI_02422, PLESHI_09419

Compounds and other labels in the diagram:
5'-Methylthioadenosine; ABC Transporter; Adenosine diphosphate; Adenosine triphosphate; Antigen; Biotin; Carbon dioxide; Decarboxy-SAM; Hydrogen Ion; Magnesium; Phosphate; Putrescine; Pyruvic acid; S-Adenosylmethionine; Spermidine; Water

Description:
Spermidine is formed from decarboxy-SAM and putrescine by catalyzing spermidine synthase (also knowns as polyamine aminopropyltransferase). The source of putrescine is transported from outside of cell by putrescine/spermidine ABC transporter. Decarboxy-SAM comes from S-Adenosylmethionine with catalyzation of adenosylmethionine decarboxylase and cofactors: pyruvic acid and magnesium. The other product of the aminopropyltransferase reaction is S-methyl-5'-thioadenosine (MTA), which can be recycled back to L-methionine in many organisms, but not in E. coli. Inhibition of E. coli adenosylmethionine decarboxylase by spermidine appears to be the most significant regulator of polyamine biosynthesis, probably limiting it when the intracellular spermidine concentration becomes excessive. In E. coli most intracellular spermidine is bound to nucleic acids and phospholipids. (EcoCyc)

Pathway: Spermidine Biosynthesis I (SMP0645662)